Thiamine metabolism in Evtepia gabavorus (metagenomic species pangenome msp_0509)
Subsystem of Gut microbiome atlas model msp_0509, a genome-scale metabolic model of Evtepia gabavorus (metagenomic species pangenome msp_0509). It holds 10 reactions.
The model file names no subsystems; reactions are grouped by the subsystem or pathway that their identifiers have in BiGG, VMH, KEGG or MetaCyc, so a group may be only a fragment of its pathway.

1. ATP:4-amino-5-hydroxymethyl-2-methylpyrimidine 5-phosphotransferase, EC 2.7.1.49
   ATP + Toxopyrimidine => ADP + 4-Amino-5-phosphomethyl-2-methylpyrimidine  (cytosol)

2. ATP:4-amino-2-methyl-5-phosphomethylpyrimidine phosphotransferase, EC 2.7.4.7
   ATP + 4-Amino-5-phosphomethyl-2-methylpyrimidine <=> ADP + 4-Amino-2-methyl-5-diphosphomethylpyrimidine  (cytosol)

3. 2-Methyl-4-amino-5-hydroxymethylpyrimidine-diphosphate:4-methyl-5-, EC 2.5.1.3
   H+ + 4-Methyl-5--2-phosphoethyl-thiazole + 4-Amino-2-methyl-5-diphosphomethylpyrimidine <=> PPi + Thiamine phosphate  (cytosol)

4. thiamin phosphatase, extracellular, EC 3.1.3.-, 3.1.3.2
   H2O + Thiamine phosphate => Phosphate + H+ + Thiamin  (cytosol)

5. ATP:thiamin pyrophosphotransferase, EC 2.7.6.2
   ATP + Thiamin => AMP + TPP  (cytosol)

6. Thiamin diphosphate phosphohydrolase, EC 3.6.1.15
   H2O + TPP => Phosphate + H+ + Thiamine phosphate  (cytosol)

7. ATP:thiamin pyrophosphotransferase, EC 2.7.4.15, 2.7.6.2
   ATP + TPP <=> ADP + Thiamin triphosphate  (cytosol)

8. ATP:4-methyl-5-(2-hydroxyethyl)-thiazole 2-phosphotransferase, EC 2.7.1.50
   ATP + 4-Methyl-5--2-hydroxyethyl-thiazole => ADP + 4-Methyl-5--2-phosphoethyl-thiazole  (cytosol)

9. 1-Deoxy-D-xylulose-5-phosphate pyruvate-lyase (carboxylating), EC 2.2.1.7
   Pyruvate + H+ + Glyceraldehyde3-phosphate => CO2 + 1-deoxy-D-xylulose5-phosphate  (cytosol)

10. L-cysteine:[ThiI] sulfurtransferase, EC 2.8.1.7
   L-Cysteine + C15811 <=> L-Alanine + C15812  (cytosol)